Phosphatidylethanolamine biosynthesis in Dufourea novaeangliae

Class: Phospholipid metabolism. Proteins placed by automatic annotation (unreviewed entries).

Other members. Genes: WN55_01455 (A0A154PER6)
